Organism: Leucobacter insecticola. Proteins placed by automatic annotation (unreviewed entries).

Sub-pathway: 7,8-dihydroneopterin triphosphate from GTP
Step 1 of 1: GTP cyclohydrolase I (EC 3.5.4.16). Genes: folE (G7067_13645, A0A6G8FMA7)
  GTP + H2O = 7,8-dihydroneopterin 3'-triphosphate + formate + H(+) [RHEA:17473]

Pathway: 7,8-dihydroneopterin triphosphate biosynthesis (cofactor biosynthesis) in Leucobacter insecticola.
